Regulon: AA32G00114 targets
Species: Aethionema arabicum
Database: PlantRegMap
Method: promoter scan with the factor's binding motif, no further support

Genes with the motif in their promoter (369):
AA44G00214, AA26G00024, AA303G00003, AA9G00124, AA70G00004, AA26G00709, AA193G00008, AA54G00162, AA1G00122, AA30G00373, AA8G00145, AA57G00089, AA57G00064, AA10G00368, AA15G00295, AA32G01112, AA57G00252, AA82G00020, AA44G00221, AA57G00509, AA26G00710, AA46G00217, AA11G00109, AA38G00043, AA26G00831,
AA39G00758, AA19G00120, AA26G00667, AA23G00029, AA26G00421, AA18G00144, AA34G00027, AA56G00047, AA102G00212, AA21G00217, AA40G00216, AA12G00113, AA61G00391, AA96G00045, AA39G00182, AA102G00271, AA17G00111, AA54G00195, AA2G00223, AA592G00001, AA54G00063, AA8G00091, AA2G00070, AA39G00055, AA65G00090,
AA40G00037, AA37G00137, AA9G00001, AA65G00183, AA39G00281, AA61G00246, AA9G00015, AA57G00456, AA503G00002, AA3G00250, AA13G00135, AA31G00046, AA53G00644, AA21G00481, AA97G00020, AA26G00684, AA99G00011, AA1006G00001, AA37G00037, AA44G00328, AA53G00476, AA30G00072, AA44G00696, AA160G00005, AA39G00218,
AA19G00087, AA44G00429, AA102G00208, AA54G00166, AA57G00327, AA93G00267, AA131G00032, AA356G00004, AA87G00158, AA32G01170, AA26G00496, AA29G00315, AA61G00214, AA68G00023, AA57G00136, AA1G00089, AA154G00014, AA44G00304, AA39G00386, AA30G00235, AA704G00001, AA93G00044, AA61G00107, AA15G00277, AA54G00111,
AA6G00112, AA179G00003, AA18G00072, AA53G00418, AA32G00653, AA42G00045, AA53G01404, AA21G00176, AA33G00001, AA54G00190, AA87G00364, AA44G00313, AA78G00005, AA93G00012, AA87G00087, AA87G00194, AA65G00162, AA40G00605, AA1G00057, AA87G00249, AA61G00243, AA40G00276, AA41G00011, AA39G00341, AA61G00188,
AA39G00252, AA13G00024, AA129G00011, AA93G00077, AA40G00669, AA1016G00002, AA57G00130, AA3G00057, AA65G00171, AA3G00010, AA312G00009, AA81G00055, AA39G00720, AA8G00309, AA39G00419, AA26G00825, AA114G00011, AA19G00123, AA21G00211, AA911G00001, AA288G00004, AA31G00379, AA87G00078, AA105G00014, AA40G00003,
AA54G00163, AA29G00198, AA40G00001, AA15G00140, AA26G00568, AA2G00023, AA169G00002, AA44G00618, AA255G00008, AA64G00027, AA1G00160, AA47G00008, AA34G00028, AA17G00085, AA40G00483, AA31G00708, AA26G00382, AA32G01026, AA39G00086, AA43G00123, AA34G00030, AA26G00411, AA34G00026, AA11G00057, AA60G00271,
AA40G00345, AA30G00315, AA26G00520, AA39G00083, AA15G00141, AA107G00004, AA31G00709, AA40G00298, AA102G00328, AA21G00471, AA11G00062, AA22G00052, AA78G00004, AA26G00514, AA76G00006, AA32G00745, AA22G00092, AA47G00016, AA16G00125, AA60G00220, AA32G00923, AA102G00333, AA33G00215, AA39G00058, AA123G00163,
AA12G00179, AA1G00149, AA273G00001, AA39G00054, AA78G00011, AA57G00340, AA5G00270, AA61G00329, AA54G00275, AA38G00002, AA87G00403, AA211G00003, AA55G00061, AA53G00601, AA131G00045, AA31G00642, AA34G00029, AA31G00604, AA61G00308, AA19G00420, AA93G00195, AA123G00130, AA5G00286, AA95G00007, AA19G00190,
AA54G00165, AA29G00084, AA25G00084, AA6G00001, AA57G00291, AA9G00029, AA54G00319, AA228G00003, AA439G00002, AA19G00321, AA26G00516, AA30G00212, AA61G00436, AA26G00383, AA15G00194, AA29G00268, AA15G00092, AA65G00190, AA61G00321, AA15G00195, AA31G00120, AA57G00415, AA69G00007, AA133G00003, AA14G00070,
AA40G00537, AA47G00007, AA40G00309, AA26G00724, AA93G00144, AA44G00370, AA37G00146, AA63G00018, AA53G00758, AA21G00003, AA44G00202, AA1976G00001, AA44G00327, AA30G00230, AA45G00028, AA60G00025, AA9G00098, AA53G00531, AA2G00220, AA54G00327, AA12G00138, AA60G00064, AA61G00202, AA57G00345, AA102G00158,
AA30G00138, AA15G00079, AA39G00112, AA6G00135, AA39G00069, AA8G00060, AA13G00011, AA2G00148, AA102G00210, AA11G00012, AA549G00004, AA62G00061, AA87G00017, AA5G00110, AA74G00011, AA96G00004, AA604G00001, AA21G00410, AA39G00374, AA40G00407, AA31G00354, AA53G00423, AA8G00224, AA40G00339, AA12G00222,
AA151G00009, AA481G00003, AA87G00219, AA49G00052, AA33G00061, AA102G00267, AA31G00695, AA123G00164, AA65G00184, AA21G00023, AA57G00514, AA114G00013, AA21G00401, AA245G00011, AA753G00001, AA21G00120, AA304G00006, AA61G00101, AA1G00049, AA54G00164, AA26G00677, AA15G00021, AA3G00084, AA53G01321, AA420G00008,
AA22G00091, AA57G00060, AA60G00084, AA12G00057, AA53G00643, AA40G00657, AA33G00148, AA65G00186, AA31G00428, AA3G00125, AA9G00162, AA44G00478, AA44G00316, AA8G00153, AA31G00088, AA15G00312, AA205G00001, AA53G00417, AA53G00809, AA13G00149, AA96G00094, AA38G00014, AA311G00007, AA60G00259, AA31G00729,
AA54G00069, AA93G00152, AA39G00214, AA44G00318, AA53G01115, AA40G00406, AA231G00015, AA53G00478, AA68G00022, AA53G01325, AA54G00293, AA18G00167, AA30G00350, AA39G00285, AA61G00409, AA22G00062, AA29G00320, AA54G00298, AA10G00347
